One subsystem of EMBL GEMs Lysinibacillus macroides DSM 54, a genome-scale metabolic model of Lysinibacillus macroides DSM 54: 7 reactions and 9 genes.
The model file names no subsystems; reactions are grouped by the subsystem or pathway that their identifiers have in BiGG, VMH, KEGG or MetaCyc, so a group may be only a fragment of its pathway.

1. 3-hydroxyacyl-CoA dehydratase (3-hydroxyisobutyryl-CoA) (mitochondria), EC 4.2.1.17
   H2O + 2-Methylprop-2-enoyl-CoA => (S)-3-Hydroxyisobutyryl-CoA  (cytosol)

2. 2 Methylprop 2 enoyl CoA  2 Methylbut 2 enoyl CoA, EC 4.2.1.17
   H2O + Trans-2-Methylbut-2-enoyl-CoA <=> (S)-3-Hydroxy-2-methylbutyryl-CoA  (cytosol)
   Genes: WP_053993233.1 or WP_053996399.1

3. 3 hydroxyacyl CoA dehydrogenase  2 Methylacetoacetyl CoA, EC 1.1.1.35
   NAD+ + (S)-3-Hydroxy-2-methylbutyryl-CoA <=> H+ + NADH + 2-Methyl-3-acetoacetyl-CoA  (cytosol)
   Genes: WP_053995045.1

4. 2-Methylacetyl-CoA thiolase, EC 2.3.1.9
   CoA + 2-Methyl-3-acetoacetyl-CoA => Acetyl-CoA + Propanoyl-CoA  (cytosol)
   Genes: WP_053994107.1 or WP_053995044.1

5. 2-oxoisovalerate dehydrogenase (acylating; 4-methyl-2-oxopentaoate), EC 1.2.1.25
   4-Methyl-2-oxopentanoate + CoA + NAD+ => CO2 + NADH + Isovaleryl-CoA  (cytosol)
   Genes: WP_053994463.1 and WP_053994464.1 and WP_053994465.1 and WP_053994466.1

6. 2-oxoisovalerate dehydrogenase (acylating; 3-methyl-2-oxobutanoate), EC 1.2.1.25
   3-Methyl-2-oxobutanoate + CoA + NAD+ => CO2 + NADH + Isobutyryl-CoA  (cytosol)
   Genes: WP_053994463.1 and WP_053994464.1 and WP_053994465.1 and WP_053994466.1

7. 2-oxoisovalerate dehydrogenase (acylating; 3-methyl-2-oxopentanoate), EC 1.2.1.25
   (S)-3-Methyl-2-oxopentanoate + CoA + NAD+ => CO2 + NADH + 2-Methylbutanoyl-CoA  (cytosol)
   Genes: WP_053994463.1 and WP_053994464.1 and WP_053994465.1 and WP_053994466.1

Genes: WP_053993233.1, WP_053996399.1, WP_053995045.1, WP_053994107.1, WP_053995044.1, WP_053994463.1, WP_053994464.1, WP_053994465.1, WP_053994466.1

Subsystem: Valine, leucine and isoleucine degradation